Phosphatidylethanolamine biosynthesis in Perkinsus olseni

Class: Phospholipid metabolism. Proteins placed by automatic annotation (unreviewed entries).

Other members. Genes: FOZ63_007617 (A0A7J6MX72), FOZ63_009855 (A0A7J6PWX4), FOZ63_002679 (A0A7J6QNF9), FOZ63_009465 (A0A7J6RB97), PCYT2_1 (FOZ63_009578, A0A7J6RMM3), FOZ63_032515 (A0A7J6S754), FOZ63_015500 (A0A7J6SMZ0), PCYT2_2 (FOZ63_015192, A0A7J6SX50), PCYT2_3 (FOZ63_027647, A0A7J6TQB7), FOZ63_007805 (A0A7J6UCS8)
